Riboflavin metabolism - Pseudoalteromonas agarivorans
KEGG pathway paga00740
Organism: Pseudoalteromonas agarivorans (Prokaryotes > Bacteria > other Gammaproteobacteria > Pseudoalteromonas)
The steps and any description are KEGG's general ones. This genome's genes are matched to them by orthology.
Class: Metabolism > Metabolism of cofactors and vitamins

[Riboflavin biosynthesis, plants and bacteria, GTP => riboflavin/FMN/FAD (module M00125, complete in this genome)]
1) GTP => 2,5-Diamino-6-(5-phospho-D-ribosylamino)pyrimidin-4(3H)-one. GTP + 4 H2O <=> Formate + 2,5-Diamino-6-(5-phospho-D-ribosylamino)pyrimidin-4(3H)-one + 2 Orthophosphate (R00425, EC 3.5.4.25). Catalysed by GTP cyclohydrolase II: ribA (PAGA_a0733); 3,4-dihydroxy 2-butanone 4-phosphate synthase / GTP cyclohydrolase II: ribBA (PAGA_a2999).
2) 2,5-Diamino-6-(5-phospho-D-ribosylamino)pyrimidin-4(3H)-one => 5-Amino-6-(5'-phosphoribosylamino)uracil. 2,5-Diamino-6-(5-phospho-D-ribosylamino)pyrimidin-4(3H)-one + H2O <=> 5-Amino-6-(5'-phosphoribosylamino)uracil + Ammonia (R03459, EC 3.5.4.26). Catalysed by diaminohydroxyphosphoribosylaminopyrimidine deaminase / 5-amino-6-(5-phosphoribosylamino)uracil reductase: ribD (PAGA_a3002).
3) 5-Amino-6-(5'-phosphoribosylamino)uracil => 5-Amino-6-(5'-phospho-D-ribitylamino)uracil. 5-Amino-6-(5'-phospho-D-ribitylamino)uracil + NADP+ <=> 5-Amino-6-(5'-phosphoribosylamino)uracil + NADPH + H+ (R03458, EC 1.1.1.193). Catalysed by diaminohydroxyphosphoribosylaminopyrimidine deaminase / 5-amino-6-(5-phosphoribosylamino)uracil reductase: ribD.
4) 5-Amino-6-(5'-phospho-D-ribitylamino)uracil => 5-Amino-6-(1-D-ribitylamino)uracil. 5-Amino-6-(5'-phospho-D-ribitylamino)uracil + H2O <=> 5-Amino-6-(1-D-ribitylamino)uracil + Orthophosphate (R07280, EC 3.1.3.104). Catalysed by FMN hydrolase / 5-amino-6-(5-phospho-D-ribitylamino)uracil phosphatase: PAGA_a0115.
5) New starting compound: D-Ribulose 5-phosphate => L-3,4-Dihydroxybutan-2-one 4-phosphate. D-Ribulose 5-phosphate <=> L-3,4-Dihydroxybutan-2-one 4-phosphate + Formate (R07281, EC 4.1.99.12). Catalysed by 3,4-dihydroxy 2-butanone 4-phosphate synthase: ribB (PAGA_a1558); 3,4-dihydroxy 2-butanone 4-phosphate synthase / GTP cyclohydrolase II: ribBA.
6) 5-Amino-6-(1-D-ribitylamino)uracil + L-3,4-Dihydroxybutan-2-one 4-phosphate => 6,7-Dimethyl-8-(D-ribityl)lumazine. 5-Amino-6-(1-D-ribitylamino)uracil + L-3,4-Dihydroxybutan-2-one 4-phosphate <=> 6,7-Dimethyl-8-(D-ribityl)lumazine + 2 H2O + Orthophosphate (R04457, EC 2.5.1.78). Catalysed by 6,7-dimethyl-8-ribityllumazine synthase: ribH (PAGA_a2998).
7) 6,7-Dimethyl-8-(D-ribityl)lumazine => Riboflavin. 2 6,7-Dimethyl-8-(D-ribityl)lumazine <=> Riboflavin + 5-Amino-6-(1-D-ribitylamino)uracil (R00066, EC 2.5.1.9). Catalysed by riboflavin synthase: ribE (PAGA_a1741), ribE (PAGA_a3000).
8) Riboflavin => FMN. ATP + Riboflavin <=> ADP + FMN (R00549, EC 2.7.1.26). Catalysed by riboflavin kinase / FMN adenylyltransferase: ribF (PAGA_a1189).
9) FMN => FAD. ATP + FMN <=> Diphosphate + FAD (R00161, EC 2.7.7.2). Catalysed by riboflavin kinase / FMN adenylyltransferase: ribF.

[Further reactions]
* FMN => Riboflavin. FMN + H2O <=> Riboflavin + Orthophosphate (R00548, EC 3.1.3.102, 3.1.3.2). Catalysed by tartrate-resistant acid phosphatase type 5: PAGA_a2845; FMN hydrolase / 5-amino-6-(5-phospho-D-ribitylamino)uracil phosphatase: PAGA_a0115.
* Riboflavin => Reduced riboflavin. Reduced riboflavin + NADP+ <=> Riboflavin + NADPH + H+ (R05707, EC 1.5.1.41). Catalysed by NAD(P)H-flavin reductase: fre (PAGA_a0130).
* FMN => Reduced FMN. Reduced FMN + NAD+ <=> FMN + NADH + H+ (R05705, EC 1.5.1.41). Catalysed by NAD(P)H-flavin reductase: fre.
* Dimethylallyl phosphate + Reduced FMN => Prenylated FMNH2. Dimethylallyl phosphate + Reduced FMN <=> Prenylated FMNH2 + Orthophosphate (R11225, EC 2.5.1.129). Catalysed by flavin prenyltransferase: ubiX (PAGA_a2938).
* Riboflavin => Reduced riboflavin. Reduced riboflavin + NAD+ <=> Riboflavin + NADH + H+ (R09750, EC 1.5.1.41). Catalysed by NAD(P)H-flavin reductase: fre.
* Dimethylallyl diphosphate => Dimethylallyl phosphate. Dimethylallyl diphosphate + H2O <=> Dimethylallyl phosphate + Orthophosphate (R12896, EC 3.6.1.-). Catalysed by ADP-ribose diphosphatase: nudF (PAGA_a0654); phosphatase NudJ: nudJ (PAGA_a1803).

[Modules complete in this genome]
* Riboflavin biosynthesis, plants and bacteria, GTP => riboflavin/FMN/FAD (M00125)
